L-phenylalanine degradation in Pandoraea thiooxydans

Class: Amino-acid degradation. Proteins placed by automatic annotation (unreviewed entries).

Sub-pathway: acetoacetate and fumarate from L-phenylalanine
Step 4 of 6: homogentisate 1,2-dioxygenase (EC 1.13.11.5). Genes: hmgA (ABW99_02870, A0A0G3EJW2)
  homogentisate + O2 = 4-maleylacetoacetate + H(+) [RHEA:15449]

Not placed at a step:
Other members. Genes: ABW99_02865 (A0A0G3EPQ8)
